# Protein export - Bacillus albus
KEGG pathway balu03060
Organism: Bacillus albus (Prokaryotes > Bacteria > Bacilli > Bacillus)
Derived from the reference map by orthology, which does not show that the pathway is active here.
Class: Genetic Information Processing > Folding, sorting and degradation

Genes
* secY (QRY64_03115): preprotein translocase subunit SecY [K03076]
* secY (QRY64_15855): preprotein translocase subunit SecY [K03076]
* secE (QRY64_02940): preprotein translocase subunit SecE [K03073]
* secG (QRY64_28365): preprotein translocase subunit SecG [K03075]
* secDF (QRY64_24955): protein translocase subunit SecDF [K12257]
* yajC (QRY64_24980): preprotein translocase subunit YajC [K03210]
* yidC (QRY64_28010): membrane protein insertase YidC [K03217]
* spoIIIJ (QRY64_30220): YidC family membrane integrase SpoIIIJ [K03217]
* secA2 (QRY64_06815): accessory Sec system translocase SecA2 [K03070; EC 7.4.2.8]
* secA (QRY64_28635): preprotein translocase subunit SecA [K03070; EC 7.4.2.8]
* ffh (QRY64_22110): signal recognition particle protein [K03106; EC 3.6.5.4]
* ffs (QRY64_02465): signal recognition particle sRNA large type [K01983]
* ftsY (QRY64_22120): signal recognition particle-docking protein FtsY [K03110]
* QRY64_04150: ArsA family ATPase [K01551; EC 7.3.2.7, 7.3.-.-]
* QRY64_13510: twin-arginine translocase TatA/TatE family subunit [K03116]
* tatC (QRY64_13515): twin-arginine translocase subunit TatC [K03118]
* lepB (QRY64_04675): signal peptidase I [K03100; EC 3.4.21.89]
* lepB (QRY64_08170): signal peptidase I [K03100; EC 3.4.21.89]
* lepB (QRY64_17540): signal peptidase I [K03100; EC 3.4.21.89]
* lepB (QRY64_17590): signal peptidase I [K03100; EC 3.4.21.89]
* lepB (QRY64_22080): signal peptidase I [K03100; EC 3.4.21.89]
* lspA (QRY64_22355): lipoprotein signal peptidase LspA [K03101; EC 3.4.23.36]
* QRY64_08820: signal peptidase I [K13280; EC 3.4.21.89]
